Organism: Halomonas urmiana. Proteins placed by automatic annotation (unreviewed entries).

Sub-pathway: glutaryl-CoA from L-lysine
Step 6 of 6: dihydrolipoyllysine-residue succinyltransferase (EC 2.3.1.61). Genes: odhB (FEI13_06630, A0A5R8MIX0)
  N(6)-[(R)-dihydrolipoyl]-L-lysyl-[protein] + succinyl-CoA = N(6)-[(R)-S(8)-succinyldihydrolipoyl]-L-lysyl-[protein] + CoA [RHEA:15213]

Pathway: L-lysine degradation via saccharopine pathway (amino-acid degradation) in Halomonas urmiana.
